Purine nucleoside salvage in Mesocestoides corti

Class: Purine metabolism. Proteins placed by automatic annotation (unreviewed entries).

Member: purine-nucleoside phosphorylase (EC 2.4.2.1). Genes: MCOS_LOCUS1780 (A0A0R3U516), MCOS_LOCUS8534 (A0A0R3ULH8), MCOS_LOCUS10496 (A0A0R3URJ0)
  guanosine + phosphate = alpha-D-ribose 1-phosphate + guanine [RHEA:13233]
  inosine + phosphate = alpha-D-ribose 1-phosphate + hypoxanthine [RHEA:27646]
  2'-deoxyinosine + phosphate = 2-deoxy-alpha-D-ribose 1-phosphate + hypoxanthine [RHEA:27750]
  2'-deoxyguanosine + phosphate = 2-deoxy-alpha-D-ribose 1-phosphate + guanine [RHEA:27738]
Member: purine-nucleoside phosphorylase (EC 2.4.2.1). Genes: MCOS_LOCUS4090 (A0A3P6GFS6)
  a purine D-ribonucleoside + phosphate = a purine nucleobase + alpha-D-ribose 1-phosphate [RHEA:19805]
Member: purine-nucleoside phosphorylase (EC 2.4.2.1). Genes: MCOS_LOCUS9244 (A0A0R3UN82)
  inosine + phosphate = alpha-D-ribose 1-phosphate + hypoxanthine [RHEA:27646]
  guanosine + phosphate = alpha-D-ribose 1-phosphate + guanine [RHEA:13233]
  2'-deoxyguanosine + phosphate = 2-deoxy-alpha-D-ribose 1-phosphate + guanine [RHEA:27738]
  2'-deoxyinosine + phosphate = 2-deoxy-alpha-D-ribose 1-phosphate + hypoxanthine [RHEA:27750]
